7,8-dihydroneopterin triphosphate biosynthesis in Mucinivorans hirudinis

Class: Cofactor biosynthesis. Proteins placed by automatic annotation (unreviewed entries).

Sub-pathway: 7,8-dihydroneopterin triphosphate from GTP
Step 1 of 1: GTP cyclohydrolase I (EC 3.5.4.16). Genes: folE (BN938_1510, A0A060R884)
  GTP + H2O = 7,8-dihydroneopterin 3'-triphosphate + formate + H(+) [RHEA:17473]
